Organism: Psilopogon haemacephalus. Proteins placed by automatic annotation (unreviewed entries).

Member: diacylglycerol kinase (ATP) (EC 2.7.1.107); ceramide kinase (EC 2.7.1.138); acylglycerol kinase (EC 2.7.1.94). Genes: Agk (PSIHAE_R03302, A0A7K9C9C3)
  a 1,2-diacyl-sn-glycerol + ATP = a 1,2-diacyl-sn-glycero-3-phosphate + ADP + H(+) [RHEA:10272]
  1,2-di-(9Z-octadecenoyl)-sn-glycerol + ATP = 1,2-di-(9Z-octadecenoyl)-sn-glycero-3-phosphate + ADP + H(+) [RHEA:40327]
  an N-acylsphing-4-enine + ATP = an N-acylsphing-4-enine 1-phosphate + ADP + H(+) [RHEA:17929]
  1-(9Z-octadecenoyl)-sn-glycerol + ATP = 1-(9Z-octadecenoyl)-sn-glycero-3-phosphate + ADP + H(+) [RHEA:41079]
  a monoacylglycerol + ATP = a monoacyl-sn-glycero-3-phosphate + ADP + H(+) [RHEA:19293]
  1-hexadecanoyl-sn-glycerol + ATP = 1-hexadecanoyl-sn-glycero-3-phosphate + ADP + H(+) [RHEA:43308]
  N-(hexanoyl)sphing-4-enine + ATP = N-hexanoylsphing-4-enine 1-phosphate + ADP + H(+) [RHEA:43312]
  2-(5Z,8Z,11Z,14Z-eicosatetraenoyl)-glycerol + ATP = 2-(5Z,8Z,11Z,14Z-eicosatetraenoyl)-sn-glycero-3-phosphate + ADP + H(+) [RHEA:43316]
  a 1-acyl-sn-glycerol + ATP = a 1-acyl-sn-glycero-3-phosphate + ADP + H(+) [RHEA:33747]
  1-(5Z,8Z,11Z,14Z-eicosatetraenoyl)-sn-glycerol + ATP = 1-(5Z,8Z,11Z,14Z-eicosatetraenoyl)-sn-glycero-3-phosphate + ADP + H(+) [RHEA:43328]
  a 2-acylglycerol + ATP = a 2-acyl-sn-glycerol 3-phosphate + ADP + H(+) [RHEA:39847]
Member: diacylglycerol kinase (ATP) (EC 2.7.1.107). Genes: Dgki (PSIHAE_R03301, A0A7K9CBC6)
  a 1,2-diacyl-sn-glycerol + ATP = a 1,2-diacyl-sn-glycero-3-phosphate + ADP + H(+) [RHEA:10272]
  1,2-di-(9Z-octadecenoyl)-sn-glycerol + ATP = 1,2-di-(9Z-octadecenoyl)-sn-glycero-3-phosphate + ADP + H(+) [RHEA:40327]
  1-octadecanoyl-2-(5Z,8Z,11Z,14Z-eicosatetraenoyl)-sn-glycerol + ATP = 1-octadecanoyl-2-(5Z,8Z,11Z,14Z-eicosatetraenoyl)-sn-glycero-3-phosphate + ADP + H(+) [RHEA:40323]
Member: diacylglycerol kinase (ATP) (EC 2.7.1.107). Genes: Dgkb (PSIHAE_R00200, A0A7K9CDS8)
  a 1,2-diacyl-sn-glycerol + ATP = a 1,2-diacyl-sn-glycero-3-phosphate + ADP + H(+) [RHEA:10272]
  1,2-di-(9Z-octadecenoyl)-sn-glycerol + ATP = 1,2-di-(9Z-octadecenoyl)-sn-glycero-3-phosphate + ADP + H(+) [RHEA:40327]
  1-octadecanoyl-2-(5Z,8Z,11Z,14Z-eicosatetraenoyl)-sn-glycerol + ATP = 1-octadecanoyl-2-(5Z,8Z,11Z,14Z-eicosatetraenoyl)-sn-glycero-3-phosphate + ADP + H(+) [RHEA:40323]
  1,2-didecanoyl-sn-glycerol + ATP = 1,2-didecanoyl-sn-glycero-3-phosphate + ADP + H(+) [RHEA:43428]
Member: diacylglycerol kinase (ATP) (EC 2.7.1.107). Genes: Dgkd_0 (PSIHAE_R07685, A0A7K9BMS7), Dgkd_1 (PSIHAE_R07446, A0A7K9BTC8), Dgkh (PSIHAE_R05310, A0A7K9BW86)
  1,2-di-(9Z-octadecenoyl)-sn-glycerol + ATP = 1,2-di-(9Z-octadecenoyl)-sn-glycero-3-phosphate + ADP + H(+) [RHEA:40327]
  a 1,2-diacyl-sn-glycerol + ATP = a 1,2-diacyl-sn-glycero-3-phosphate + ADP + H(+) [RHEA:10272]
Member: diacylglycerol kinase (ATP) (EC 2.7.1.107). Genes: Dgke (PSIHAE_R05515, A0A7K9CNC5)
  1,2-di-(9Z-octadecenoyl)-sn-glycerol + ATP = 1,2-di-(9Z-octadecenoyl)-sn-glycero-3-phosphate + ADP + H(+) [RHEA:40327]
  a 1,2-diacyl-sn-glycerol + ATP = a 1,2-diacyl-sn-glycero-3-phosphate + ADP + H(+) [RHEA:10272]
  1-octadecanoyl-2-(9Z,12Z)-octadecadienoyl-sn-glycerol + ATP = 1-octadecanoyl-2-(9Z,12Z-octadecadienoyl)-sn-glycero-3-phosphate + ADP + H(+) [RHEA:40339]
  1-hexadecanoyl-2-(5Z,8Z,11Z,14Z-eicosatetraenoyl)-sn-glycerol + ATP = 1-hexadecanoyl-2-(5Z,8Z,11Z,14Z-eicosatetraenoyl)-sn-glycero-3-phosphate + ADP + H(+) [RHEA:40335]
  1-eicosanoyl-2-(5Z,8Z,11Z,14Z)-eicosatetraenoyl-sn-glycerol + ATP = 1-eicosanoyl-2-(5Z,8Z,11Z,14Z)-eicosatetraenoyl-sn-glycero-3-phosphate + ADP + H(+) [RHEA:40331]
  1,2-di-(5Z,8Z,11Z,14Z)-eicosatetraenoyl-sn-glycerol + ATP = 1,2-di-(5Z,8Z,11Z,14Z)-eicosatetraenoyl-sn-glycero-3-phosphate + ADP + H(+) [RHEA:40351]
  1,2-di-(9Z,12Z-octadecadienoyl)-sn-glycerol + ATP = 1,2-di-(9Z,12Z-octadecadienoyl)-sn-glycero-3-phosphate + ADP + H(+) [RHEA:40355]

Pathway: glycerolipid metabolism (lipid metabolism) in Psilopogon haemacephalus.
